CTP biosynthesis via salvage pathway in Etheostoma spectabile

Class: Pyrimidine metabolism. Proteins placed by automatic annotation (unreviewed entries).

Sub-pathway: CTP from cytidine
Step 1 of 3: uridine/cytidine kinase (EC 2.7.1.48). Genes: FQN60_008203 (A0A5J5CQE4), FQN60_016235 (A0A5J5D2N0), FQN60_012590 (A0A5J5D9N1)
  uridine + ATP = UMP + ADP + H(+) [RHEA:16825]
  cytidine + ATP = CMP + ADP + H(+) [RHEA:24674]
